Organism: Dyella monticola. Proteins placed by automatic annotation (unreviewed entries).

Sub-pathway: agmatine from L-arginine
Step 1 of 1: arginine decarboxylase (EC 4.1.1.19). Genes: speA (DWU98_16255, A0A370WU15)
  L-arginine + H(+) = agmatine + CO2 [RHEA:17641]

Pathway: agmatine biosynthesis (amine and polyamine biosynthesis) in Dyella monticola.
